Regulon: GSMUA_Achr3G07310_001 targets
Species: Musa acuminata
Database: PlantRegMap
Method: promoter scan with the factor's binding motif, no further support

Genes with the motif in their promoter (562):
GSMUA_Achr10G00050_001, GSMUA_Achr10G00410_001, GSMUA_Achr10G01790_001, GSMUA_Achr10G02820_001, GSMUA_Achr10G03960_001, GSMUA_Achr10G04070_001, GSMUA_Achr10G06580_001, GSMUA_Achr10G08770_001, GSMUA_Achr10G09940_001, GSMUA_Achr10G10010_001, GSMUA_Achr10G10140_001, GSMUA_Achr10G10470_001, GSMUA_Achr10G11880_001, GSMUA_Achr10G12600_001, GSMUA_Achr10G13280_001, GSMUA_Achr10G13920_001, GSMUA_Achr10G14900_001, GSMUA_Achr10G16620_001, GSMUA_Achr10G17190_001, GSMUA_Achr10G17740_001, GSMUA_Achr10G18500_001, GSMUA_Achr10G19600_001, GSMUA_Achr10G20590_001, GSMUA_Achr10G20760_001, GSMUA_Achr10G20820_001,
GSMUA_Achr10G20972_001, GSMUA_Achr10G21630_001, GSMUA_Achr10G21950_001, GSMUA_Achr10G22000_001, GSMUA_Achr10G22010_001, GSMUA_Achr10G22140_001, GSMUA_Achr10G23340_001, GSMUA_Achr10G26630_001, GSMUA_Achr10G27590_001, GSMUA_Achr10G28510_001, GSMUA_Achr10G28530_001, GSMUA_Achr10G29450_001, GSMUA_Achr10G29700_001, GSMUA_Achr10G30540_001, GSMUA_Achr10G30910_001, GSMUA_Achr11G01520_001, GSMUA_Achr11G01950_001, GSMUA_Achr11G01960_001, GSMUA_Achr11G02550_001, GSMUA_Achr11G03690_001, GSMUA_Achr11G04300_001, GSMUA_Achr11G05090_001, GSMUA_Achr11G05100_001, GSMUA_Achr11G06410_001, GSMUA_Achr11G06440_001,
GSMUA_Achr11G07310_001, GSMUA_Achr11G07620_001, GSMUA_Achr11G07760_001, GSMUA_Achr11G07770_001, GSMUA_Achr11G09380_001, GSMUA_Achr11G09480_001, GSMUA_Achr11G11000_001, GSMUA_Achr11G13110_001, GSMUA_Achr11G13690_001, GSMUA_Achr11G14590_001, GSMUA_Achr11G15770_001, GSMUA_Achr11G16170_001, GSMUA_Achr11G16860_001, GSMUA_Achr11G17750_001, GSMUA_Achr11G17780_001, GSMUA_Achr11G17830_001, GSMUA_Achr11G17920_001, GSMUA_Achr11G18000_001, GSMUA_Achr11G18170_001, GSMUA_Achr11G18180_001, GSMUA_Achr11G19170_001, GSMUA_Achr11G19220_001, GSMUA_Achr11G19260_001, GSMUA_Achr11G19550_001, GSMUA_Achr11G19902_001,
GSMUA_Achr11G21420_001, GSMUA_Achr11G21460_001, GSMUA_Achr11G22250_001, GSMUA_Achr11G22350_001, GSMUA_Achr11G24140_001, GSMUA_Achr11G24760_001, GSMUA_Achr11G25330_001, GSMUA_Achr11G25930_001, GSMUA_Achr11G26120_001, GSMUA_Achr11G26330_001, GSMUA_Achr11G26590_001, GSMUA_Achr11G26660_001, GSMUA_Achr11G26750_001, GSMUA_Achr1G01870_001, GSMUA_Achr1G02270_001, GSMUA_Achr1G02880_001, GSMUA_Achr1G04370_001, GSMUA_Achr1G04810_001, GSMUA_Achr1G05300_001, GSMUA_Achr1G06280_001, GSMUA_Achr1G07480_001, GSMUA_Achr1G08070_001, GSMUA_Achr1G08530_001, GSMUA_Achr1G09380_001, GSMUA_Achr1G09920_001,
GSMUA_Achr1G10260_001, GSMUA_Achr1G11360_001, GSMUA_Achr1G12630_001, GSMUA_Achr1G12670_001, GSMUA_Achr1G13290_001, GSMUA_Achr1G13520_001, GSMUA_Achr1G13550_001, GSMUA_Achr1G13833_001, GSMUA_Achr1G14030_001, GSMUA_Achr1G14190_001, GSMUA_Achr1G14260_001, GSMUA_Achr1G14330_001, GSMUA_Achr1G14580_001, GSMUA_Achr1G14810_001, GSMUA_Achr1G15370_001, GSMUA_Achr1G15500_001, GSMUA_Achr1G15680_001, GSMUA_Achr1G15682_001, GSMUA_Achr1G15770_001, GSMUA_Achr1G16252_001, GSMUA_Achr1G16430_001, GSMUA_Achr1G18370_001, GSMUA_Achr1G18510_001, GSMUA_Achr1G19420_001, GSMUA_Achr1G20470_001,
GSMUA_Achr1G20930_001, GSMUA_Achr1G20980_001, GSMUA_Achr1G21170_001, GSMUA_Achr1G21490_001, GSMUA_Achr1G22680_001, GSMUA_Achr1G22900_001, GSMUA_Achr1G22910_001, GSMUA_Achr1G22930_001, GSMUA_Achr1G23230_001, GSMUA_Achr1G25550_001, GSMUA_Achr1G26130_001, GSMUA_Achr1G26210_001, GSMUA_Achr1G26920_001, GSMUA_Achr1G27420_001, GSMUA_Achr2G00350_001, GSMUA_Achr2G00840_001, GSMUA_Achr2G01530_001, GSMUA_Achr2G01740_001, GSMUA_Achr2G01750_001, GSMUA_Achr2G03180_001, GSMUA_Achr2G03632_001, GSMUA_Achr2G04020_001, GSMUA_Achr2G04340_001, GSMUA_Achr2G04680_001, GSMUA_Achr2G05500_001,
GSMUA_Achr2G06200_001, GSMUA_Achr2G06210_001, GSMUA_Achr2G07230_001, GSMUA_Achr2G07490_001, GSMUA_Achr2G07950_001, GSMUA_Achr2G08000_001, GSMUA_Achr2G08290_001, GSMUA_Achr2G08580_001, GSMUA_Achr2G09790_001, GSMUA_Achr2G11710_001, GSMUA_Achr2G12970_001, GSMUA_Achr2G13010_001, GSMUA_Achr2G13950_001, GSMUA_Achr2G14210_001, GSMUA_Achr2G14270_001, GSMUA_Achr2G14830_001, GSMUA_Achr2G15790_001, GSMUA_Achr2G16420_001, GSMUA_Achr2G16860_001, GSMUA_Achr2G16900_001, GSMUA_Achr2G17220_001, GSMUA_Achr2G18910_001, GSMUA_Achr2G20190_001, GSMUA_Achr2G20880_001, GSMUA_Achr2G20940_001,
GSMUA_Achr2G21280_001, GSMUA_Achr2G22240_001, GSMUA_Achr2G22450_001, GSMUA_Achr2G23130_001, GSMUA_Achr2G23240_001, GSMUA_Achr3G00640_001, GSMUA_Achr3G01890_001, GSMUA_Achr3G02170_001, GSMUA_Achr3G02770_001, GSMUA_Achr3G02970_001, GSMUA_Achr3G03040_001, GSMUA_Achr3G03250_001, GSMUA_Achr3G03490_001, GSMUA_Achr3G03680_001, GSMUA_Achr3G03710_001, GSMUA_Achr3G03970_001, GSMUA_Achr3G04390_001, GSMUA_Achr3G04400_001, GSMUA_Achr3G04940_001, GSMUA_Achr3G05930_001, GSMUA_Achr3G06070_001, GSMUA_Achr3G07010_001, GSMUA_Achr3G07370_001, GSMUA_Achr3G08820_001, GSMUA_Achr3G09510_001,
GSMUA_Achr3G09910_001, GSMUA_Achr3G10610_001, GSMUA_Achr3G12320_001, GSMUA_Achr3G12800_001, GSMUA_Achr3G13300_001, GSMUA_Achr3G13390_001, GSMUA_Achr3G13490_001, GSMUA_Achr3G13870_001, GSMUA_Achr3G14510_001, GSMUA_Achr3G15850_001, GSMUA_Achr3G17250_001, GSMUA_Achr3G18070_001, GSMUA_Achr3G19040_001, GSMUA_Achr3G19260_001, GSMUA_Achr3G19350_001, GSMUA_Achr3G19930_001, GSMUA_Achr3G20480_001, GSMUA_Achr3G21760_001, GSMUA_Achr3G21910_001, GSMUA_Achr3G22290_001, GSMUA_Achr3G22720_001, GSMUA_Achr3G23000_001, GSMUA_Achr3G23040_001, GSMUA_Achr3G23830_001, GSMUA_Achr3G24260_001,
GSMUA_Achr3G25610_001, GSMUA_Achr3G25880_001, GSMUA_Achr3G28040_001, GSMUA_Achr3G28370_001, GSMUA_Achr3G29720_001, GSMUA_Achr3G30120_001, GSMUA_Achr3G32070_001, GSMUA_Achr4G00460_001, GSMUA_Achr4G01830_001, GSMUA_Achr4G02620_001, GSMUA_Achr4G02640_001, GSMUA_Achr4G04370_001, GSMUA_Achr4G04680_001, GSMUA_Achr4G05080_001, GSMUA_Achr4G05250_001, GSMUA_Achr4G05690_001, GSMUA_Achr4G05750_001, GSMUA_Achr4G08300_001, GSMUA_Achr4G09200_001, GSMUA_Achr4G10472_001, GSMUA_Achr4G10500_001, GSMUA_Achr4G10770_001, GSMUA_Achr4G12440_001, GSMUA_Achr4G12600_001, GSMUA_Achr4G13010_001,
GSMUA_Achr4G13050_001, GSMUA_Achr4G13100_001, GSMUA_Achr4G13830_001, GSMUA_Achr4G14100_001, GSMUA_Achr4G14490_001, GSMUA_Achr4G14540_001, GSMUA_Achr4G15010_001, GSMUA_Achr4G15820_001, GSMUA_Achr4G17780_001, GSMUA_Achr4G17990_001, GSMUA_Achr4G18070_001, GSMUA_Achr4G18830_001, GSMUA_Achr4G19940_001, GSMUA_Achr4G20100_001, GSMUA_Achr4G20130_001, GSMUA_Achr4G20220_001, GSMUA_Achr4G20314_001, GSMUA_Achr4G20860_001, GSMUA_Achr4G20970_001, GSMUA_Achr4G20990_001, GSMUA_Achr4G21050_001, GSMUA_Achr4G21140_001, GSMUA_Achr4G23140_001, GSMUA_Achr4G23450_001, GSMUA_Achr4G24570_001,
GSMUA_Achr4G25080_001, GSMUA_Achr4G25270_001, GSMUA_Achr4G26070_001, GSMUA_Achr4G26210_001, GSMUA_Achr4G26490_001, GSMUA_Achr4G27680_001, GSMUA_Achr4G28200_001, GSMUA_Achr4G28290_001, GSMUA_Achr4G29380_001, GSMUA_Achr4G30540_001, GSMUA_Achr4G31020_001, GSMUA_Achr4G31860_001, GSMUA_Achr4G32300_001, GSMUA_Achr5G00200_001, GSMUA_Achr5G00410_001, GSMUA_Achr5G01180_001, GSMUA_Achr5G01770_001, GSMUA_Achr5G02860_001, GSMUA_Achr5G03380_001, GSMUA_Achr5G03530_001, GSMUA_Achr5G04060_001, GSMUA_Achr5G04640_001, GSMUA_Achr5G05290_001, GSMUA_Achr5G06030_001, GSMUA_Achr5G06730_001,
GSMUA_Achr5G07640_001, GSMUA_Achr5G08860_001, GSMUA_Achr5G08890_001, GSMUA_Achr5G09760_001, GSMUA_Achr5G10230_001, GSMUA_Achr5G10730_001, GSMUA_Achr5G11050_001, GSMUA_Achr5G11790_001, GSMUA_Achr5G14570_001, GSMUA_Achr5G15390_001, GSMUA_Achr5G15590_001, GSMUA_Achr5G15770_001, GSMUA_Achr5G16594_001, GSMUA_Achr5G17310_001, GSMUA_Achr5G17990_001, GSMUA_Achr5G18140_001, GSMUA_Achr5G19730_001, GSMUA_Achr5G20530_001, GSMUA_Achr5G20630_001, GSMUA_Achr5G20870_001, GSMUA_Achr5G21100_001, GSMUA_Achr5G21200_001, GSMUA_Achr5G21290_001, GSMUA_Achr5G21430_001, GSMUA_Achr5G22940_001,
GSMUA_Achr5G23220_001, GSMUA_Achr5G25110_001, GSMUA_Achr5G27270_001, GSMUA_Achr5G27610_001, GSMUA_Achr5G28490_001, GSMUA_Achr6G00910_001, GSMUA_Achr6G03760_001, GSMUA_Achr6G03930_001, GSMUA_Achr6G04270_001, GSMUA_Achr6G04440_001, GSMUA_Achr6G05690_001, GSMUA_Achr6G06682_001, GSMUA_Achr6G10100_001, GSMUA_Achr6G12140_001, GSMUA_Achr6G12360_001, GSMUA_Achr6G12490_001, GSMUA_Achr6G12720_001, GSMUA_Achr6G12800_001, GSMUA_Achr6G13630_001, GSMUA_Achr6G13800_001, GSMUA_Achr6G16920_001, GSMUA_Achr6G17480_001, GSMUA_Achr6G18610_001, GSMUA_Achr6G19680_001, GSMUA_Achr6G19860_001,
GSMUA_Achr6G21220_001, GSMUA_Achr6G21380_001, GSMUA_Achr6G22750_001, GSMUA_Achr6G24560_001, GSMUA_Achr6G25050_001, GSMUA_Achr6G25160_001, GSMUA_Achr6G25370_001, GSMUA_Achr6G25460_001, GSMUA_Achr6G26020_001, GSMUA_Achr6G27010_001, GSMUA_Achr6G27640_001, GSMUA_Achr6G28130_001, GSMUA_Achr6G28160_001, GSMUA_Achr6G31250_001, GSMUA_Achr6G31260_001, GSMUA_Achr6G32740_001, GSMUA_Achr6G33130_001, GSMUA_Achr6G33430_001, GSMUA_Achr6G35750_001, GSMUA_Achr6G36110_001, GSMUA_Achr6G36910_001, GSMUA_Achr7G00310_001, GSMUA_Achr7G00600_001, GSMUA_Achr7G00690_001, GSMUA_Achr7G01180_001,
GSMUA_Achr7G02670_001, GSMUA_Achr7G02710_001, GSMUA_Achr7G05910_001, GSMUA_Achr7G06300_001, GSMUA_Achr7G06940_001, GSMUA_Achr7G07260_001, GSMUA_Achr7G08640_001, GSMUA_Achr7G09480_001, GSMUA_Achr7G10830_001, GSMUA_Achr7G11100_001, GSMUA_Achr7G11180_001, GSMUA_Achr7G11703_001, GSMUA_Achr7G11704_001, GSMUA_Achr7G12480_001, GSMUA_Achr7G12670_001, GSMUA_Achr7G12950_001, GSMUA_Achr7G14440_001, GSMUA_Achr7G14640_001, GSMUA_Achr7G16140_001, GSMUA_Achr7G18540_001, GSMUA_Achr7G19150_001, GSMUA_Achr7G20160_001, GSMUA_Achr7G20450_001, GSMUA_Achr7G20710_001, GSMUA_Achr7G21980_001,
GSMUA_Achr7G22370_001, GSMUA_Achr7G22480_001, GSMUA_Achr7G22640_001, GSMUA_Achr7G23330_001, GSMUA_Achr7G23690_001, GSMUA_Achr7G23710_001, GSMUA_Achr7G24430_001, GSMUA_Achr7G26550_001, GSMUA_Achr7G27280_001, GSMUA_Achr8G00260_001, GSMUA_Achr8G01520_001, GSMUA_Achr8G01710_001, GSMUA_Achr8G03370_001, GSMUA_Achr8G03730_001, GSMUA_Achr8G04002_001, GSMUA_Achr8G04580_001, GSMUA_Achr8G04640_001, GSMUA_Achr8G04960_001, GSMUA_Achr8G05450_001, GSMUA_Achr8G06070_001, GSMUA_Achr8G06420_001, GSMUA_Achr8G07320_001, GSMUA_Achr8G08320_001, GSMUA_Achr8G09740_001, GSMUA_Achr8G09980_001,
GSMUA_Achr8G10110_001, GSMUA_Achr8G10710_001, GSMUA_Achr8G11480_001, GSMUA_Achr8G12050_001, GSMUA_Achr8G12270_001, GSMUA_Achr8G13650_001, GSMUA_Achr8G14080_001, GSMUA_Achr8G14440_001, GSMUA_Achr8G14490_001, GSMUA_Achr8G15630_001, GSMUA_Achr8G15920_001, GSMUA_Achr8G16240_001, GSMUA_Achr8G16390_001, GSMUA_Achr8G16410_001, GSMUA_Achr8G17170_001, GSMUA_Achr8G17220_001, GSMUA_Achr8G17240_001, GSMUA_Achr8G18040_001, GSMUA_Achr8G19160_001, GSMUA_Achr8G20100_001, GSMUA_Achr8G20340_001, GSMUA_Achr8G20440_001, GSMUA_Achr8G20510_001, GSMUA_Achr8G20640_001, GSMUA_Achr8G21360_001,
GSMUA_Achr8G23200_001, GSMUA_Achr8G24780_001, GSMUA_Achr8G25330_001, GSMUA_Achr8G26480_001, GSMUA_Achr8G26630_001, GSMUA_Achr8G26730_001, GSMUA_Achr8G27870_001, GSMUA_Achr8G28420_001, GSMUA_Achr8G30440_001, GSMUA_Achr8G30720_001, GSMUA_Achr8G31160_001, GSMUA_Achr8G31180_001, GSMUA_Achr8G31190_001, GSMUA_Achr8G32070_001, GSMUA_Achr8G32220_001, GSMUA_Achr8G32510_001, GSMUA_Achr8G33720_001, GSMUA_Achr9G01830_001, GSMUA_Achr9G01960_001, GSMUA_Achr9G03030_001, GSMUA_Achr9G03050_001, GSMUA_Achr9G05620_001, GSMUA_Achr9G07140_001, GSMUA_Achr9G07620_001, GSMUA_Achr9G08460_001,
GSMUA_Achr9G09170_001, GSMUA_Achr9G09290_001, GSMUA_Achr9G10290_001, GSMUA_Achr9G11670_001, GSMUA_Achr9G11790_001, GSMUA_Achr9G12140_001, GSMUA_Achr9G13140_001, GSMUA_Achr9G13303_001, GSMUA_Achr9G13310_001, GSMUA_Achr9G13440_001, GSMUA_Achr9G13640_001, GSMUA_Achr9G14260_001, GSMUA_Achr9G14640_001, GSMUA_Achr9G15630_001, GSMUA_Achr9G15750_001, GSMUA_Achr9G15800_001, GSMUA_Achr9G16610_001, GSMUA_Achr9G19340_001, GSMUA_Achr9G20650_001, GSMUA_Achr9G22050_001, GSMUA_Achr9G22160_001, GSMUA_Achr9G22520_001, GSMUA_Achr9G24350_001, GSMUA_Achr9G24760_001, GSMUA_Achr9G25090_001,
GSMUA_Achr9G25350_001, GSMUA_Achr9G25470_001, GSMUA_Achr9G26520_001, GSMUA_Achr9G26730_001, GSMUA_Achr9G27890_001, GSMUA_Achr9G29970_001, GSMUA_AchrUn_randomG00680_001, GSMUA_AchrUn_randomG00790_001, GSMUA_AchrUn_randomG01460_001, GSMUA_AchrUn_randomG02100_001, GSMUA_AchrUn_randomG02320_001, GSMUA_AchrUn_randomG03280_001, GSMUA_AchrUn_randomG03400_001, GSMUA_AchrUn_randomG05040_001, GSMUA_AchrUn_randomG05090_001, GSMUA_AchrUn_randomG05612_001, GSMUA_AchrUn_randomG06260_001, GSMUA_AchrUn_randomG07030_001, GSMUA_AchrUn_randomG08380_001, GSMUA_AchrUn_randomG08470_001, GSMUA_AchrUn_randomG09500_001, GSMUA_AchrUn_randomG09700_001, GSMUA_AchrUn_randomG10220_001, GSMUA_AchrUn_randomG10270_001, GSMUA_AchrUn_randomG11320_001,
GSMUA_AchrUn_randomG11570_001, GSMUA_AchrUn_randomG11960_001, GSMUA_AchrUn_randomG12730_001, GSMUA_AchrUn_randomG13230_001, GSMUA_AchrUn_randomG13250_001, GSMUA_AchrUn_randomG14360_001, GSMUA_AchrUn_randomG15160_001, GSMUA_AchrUn_randomG15310_001, GSMUA_AchrUn_randomG15780_001, GSMUA_AchrUn_randomG16140_001, GSMUA_AchrUn_randomG18060_001, GSMUA_AchrUn_randomG18620_001, GSMUA_AchrUn_randomG18730_001, GSMUA_AchrUn_randomG18960_001, GSMUA_AchrUn_randomG19060_001, GSMUA_AchrUn_randomG19240_001, GSMUA_AchrUn_randomG19410_001, GSMUA_AchrUn_randomG19540_001, GSMUA_AchrUn_randomG19800_001, GSMUA_AchrUn_randomG20910_001, GSMUA_AchrUn_randomG21470_001, GSMUA_AchrUn_randomG21860_001, GSMUA_AchrUn_randomG23050_001, GSMUA_AchrUn_randomG23160_001, GSMUA_AchrUn_randomG24112_001,
GSMUA_AchrUn_randomG24113_001, GSMUA_AchrUn_randomG24220_001, GSMUA_AchrUn_randomG24380_001, GSMUA_AchrUn_randomG24800_001, GSMUA_AchrUn_randomG25190_001, GSMUA_AchrUn_randomG26080_001, GSMUA_AchrUn_randomG26380_001, GSMUA_AchrUn_randomG26420_001, GSMUA_AchrUn_randomG27390_001, GSMUA_AchrUn_randomG27420_001, GSMUA_AchrUn_randomG28220_001, GSMUA_AchrUn_randomG28870_001
